Organism: Raoultella planticola
Category: Metabolic
Propagated by homology from PW002021

Summary
Oxaloglycolate (2-Hydroxy-3-oxosuccinate) interacts with a tartrate dehydrogenase resulting in a L-tartrate. L-tartrate then interacts with tartrate dehydrogenase resulting in a Oxaloacetate. Oxaloacetate and acetyl-coa interact to result in a citrate which is processed by a aconitate hydratase resulting in a cis-Aconitate and further more into a isocitrate which will eventually be procressed into a glyoxylic acid. Glyoxylic acid can either be metabolized into L-malic acid by a reaction with acetyl-CoA and Water through a malate synthase G which also releases hydrogen ion and Coenzyme A. L-malic acid is then incorporated into the TCA cycle. Glyoxylic acid can also be metabolized by glyoxylate carboligase, releasing a carbon dioxide and tartronate semialdehyde. The latter compound is then reduced by an NADH driven tartronate semialdehyde reductase 2 resulting in glyceric acid. Glyceric acid is phosphorylated by a glycerate kinase 2 resulting in a 3-phosphoglyceric acid. This compound is then integrated into various other pathways: cysteine biosynthesis, serine biosynthesis and glycolysis and pyruvate dehydrogenase.

Reactions among these elements
1. 3-Phosphoglyceric acid + Adenosine triphosphate <=> Glyceric acid + Adenosine diphosphate; enzyme: Glycerate kinase
2. 3-Phosphoglyceric acid + Adenosine diphosphate <=> Adenosine triphosphate + Glyceric acid; enzyme: Glycerate kinase, glycerate kinase, Glycerate Kinase
3. Glyoxylic acid + Water + Acetyl-CoA => Coenzyme A + Hydrogen Ion + L-Malic acid; enzyme: Malate synthase
4. Oxalacetic acid + Water + Acetyl-CoA => Citric acid + Coenzyme A + Hydrogen Ion; enzyme: citrate synthase
5. Oxalacetic acid => Citric acid

Proteins
2-hydroxy-3-oxopropionate reductase; Glycerate kinase; Uncharacterized protein; 3-isopropylmalate dehydratase large subunit; Citrate synthase; Fumarate hydratase class I; Pyruvate dehydrogenase

Genes in the diagram
leuC

Compounds and other labels in the diagram
2-Hydroxy-3-oxosuccinate; 3-Phosphoglyceric acid; Acetyl-CoA; Adenosine diphosphate; Adenosine triphosphate; Carbon dioxide; cis-Aconitic acid; Citric acid; Coenzyme A; Glyceric acid; Glyoxylic acid; Hydrogen Ion; Isocitric acid; L-Malic acid; Magnesium; NAD; NADH; Oxalacetic acid; Protein; Succinic acid; Tartaric acid; Tartronate semialdehyde; Thiamine pyrophosphate; Water

Pathway: Glycolate and Glyoxylate Degradation II (PW557066)